Mycolic acid biosynthesis in Geodermatophilus aquaeductus

Class: Lipid metabolism. Proteins placed by automatic annotation (unreviewed entries).

Member: enoyl-[acyl-carrier-protein] reductase (NADH) (EC 1.3.1.9). Genes: SAMN06273567_10899 (A0A521FFF0)
  a 2,3-saturated acyl-[ACP] + NAD(+) = a (2E)-enoyl-[ACP] + NADH + H(+) [RHEA:10240]
